One subsystem of 243061.5 (emmamglass/ProbioticsAndWomensHealth), a genome-scale metabolic model of Mycobacterium sherrisii: 8 reactions and 19 genes.
The model file names no subsystems; reactions are grouped by the subsystem or pathway that their identifiers have in BiGG, VMH, KEGG or MetaCyc, so a group may be only a fragment of its pathway.
The model names genes by KEGG entries, such as sna:Snas_3307. These are probably homologs, not this organism's own genes.

1. Sucrose Alpha-Glucohydrolase, EC 3.2.1.10, 3.2.1.20, 3.2.1.26
   Sucrose + H2O <-> ALPHA-D-GLUCOSE + D-Fructose  (cytosol)
   Genes: sna:Snas_3307 or dco:SAMEA4475696_1400 or mfj:MFLOJ_52090

2. 4-epimerase, EC 5.1.3.2
   UDP-glucose <-> UDP-galactose  (cytosol)
   Genes: mit:OCO_24970 or dov:DSCO28_22000 or nbr:O3I_041325 or mdn:JT25_008190 or azt:TSH58p_02860 or kfl:Kfla_2495 or mfj:MFLOJ_27530 or malg:MALG_05076 or mit:OCO_04320 or mpa:MAP_2967c

3. UDPglucose:alpha-D-galactose-1-phosphate uridylyltransferase, EC 2.7.7.12
   D-Galactose 1-phosphate + UDP-glucose <-> UDP-galactose + Glucose-1-phosphate  (cytosol)
   Genes: mfj:MFLOJ_26510

4. UDP-D-galactopyranose furanomutase, EC 5.4.99.9
   UDP-galactose <-> UDP-D-galacto-1,4-furanose  (cytosol)
   Genes: mmal:CKJ54_00995

5. ATP:D-tagatose-6-phosphate 1-phosphotransferase, EC 2.7.1.11, 2.7.1.144, 2.7.1.56
   D-Tagatose 6-phosphate + ATP <-> D-Tagatose 1,6-biphosphate + ADP + H+  (cytosol)
   Genes: mfj:MFLOJ_17410

6. ATP:D-galactose 1-phosphotransferase, EC 2.7.1.6
   Galactose + ATP <-> ADP + H+ + D-Galactose 1-phosphate  (cytosol)
   Genes: mshg:MSG_00813

7. Protein-N(Pai)-Phosphohistidine:D-Galactosamine N(Pai)-Phosphotransferase, EC 2.7.1.69
   D-Chondrosamine + Protein N-pros-phosphohistidine <-> D-Galactosamine 6-phosphate + Protein histidine  (cytosol)
   Genes: ppe:PEPE_0171

8. Galactitol:NAD+ 2-oxidoreductase, EC 1.1.1.16
   Dulcose + NAD <-> D-Tagatose + NADH + H+  (cytosol)
   Genes: sphd:HY78_15500

Genes: sna:Snas_3307, dco:SAMEA4475696_1400, mfj:MFLOJ_52090, mit:OCO_24970, dov:DSCO28_22000, nbr:O3I_041325, mdn:JT25_008190, azt:TSH58p_02860, kfl:Kfla_2495, mfj:MFLOJ_27530, malg:MALG_05076, mit:OCO_04320, mpa:MAP_2967c, mfj:MFLOJ_26510, mmal:CKJ54_00995, mfj:MFLOJ_17410, mshg:MSG_00813, ppe:PEPE_0171, sphd:HY78_15500

Subsystem: Galactose metabolism